Pathway: beta-Alanine metabolism - Rhinolophus ferrumequinum (greater horseshoe bat)
KEGG pathway rfq00410
Organism: Rhinolophus ferrumequinum (greater horseshoe bat) (Eukaryotes > Animals > Mammals > Chiroptera)
Genes are placed on KEGG's reference pathway by orthology. The organism may not use every step.
Class: Metabolism > Metabolism of other amino acids

[Pyrimidine degradation, uracil => beta-alanine, thymine => 3-aminoisobutanoate (module M00046, complete in this genome)]
1) Uracil <=> 5,6-Dihydrouracil. 5,6-Dihydrouracil + NADP+ <=> Uracil + NADPH + H+ (R00978, EC 1.3.1.2). Catalysed by dihydropyrimidine dehydrogenase (NADP+): DPYD (117014653).
2) 5,6-Dihydrouracil <=> 3-Ureidopropionate. 5,6-Dihydrouracil + H2O <=> 3-Ureidopropionate (R02269, EC 3.5.2.2). Catalysed by dihydropyrimidinase: DPYS (117034123).
3) 3-Ureidopropionate <=> beta-Alanine. 3-Ureidopropionate + H2O <=> beta-Alanine + CO2 + Ammonia (R00905, EC 3.5.1.6). Catalysed by beta-ureidopropionase: UPB1 (117017778).
4) New starting compound: Thymine => (R)-5,6-Dihydrothymine. (R)-5,6-Dihydrothymine + NADP+ <=> Thymine + NADPH + H+ (R01415, EC 1.3.1.2). Catalysed by dihydropyrimidine dehydrogenase (NADP+): DPYD.
5) (R)-5,6-Dihydrothymine => (R)-3-Ureidoisobutyrate. (R)-5,6-Dihydrothymine + H2O <=> (R)-3-Ureidoisobutyrate (R03055, EC 3.5.2.2). Catalysed by dihydropyrimidinase: DPYS.
6) (R)-3-Ureidoisobutyrate => (R)-3-Amino-2-methylpropanoate. (R)-3-Ureidoisobutyrate + H2O <=> (R)-3-Amino-2-methylpropanoate + CO2 + Ammonia (R04666, EC 3.5.1.6). Catalysed by beta-ureidopropionase: UPB1.

[Malonate semialdehyde pathway, propanoyl-CoA => acetyl-CoA (module M00013, partly present)]
1) Propanoyl-CoA <=> Propenoyl-CoA. Electron-transferring flavoprotein + Propanoyl-CoA <=> Reduced electron-transferring flavoprotein + Propenoyl-CoA (R04432, EC 1.3.8.1). Catalysed by butyryl-CoA dehydrogenase: ACADS (117017862). Alternatively: Propanoyl-CoA + Oxygen <=> Propenoyl-CoA + Hydrogen peroxide (R12356, EC 1.3.3.6). Catalysed by acyl-CoA oxidase: ACOX1 (117013010), ACOX3 (117022138).
2) Propenoyl-CoA <=> 3-Hydroxypropionyl-CoA. 3-Hydroxypropionyl-CoA <=> Propenoyl-CoA + H2O (R03045, EC 4.2.1.17). Catalysed by enoyl-CoA hydratase: ECHS1 (117036306); enoyl-CoA hydratase / 3-hydroxyacyl-CoA dehydrogenase / 3,2-trans-enoyl-CoA isomerase: EHHADH (117036016); enoyl-CoA hydratase / long-chain 3-hydroxyacyl-CoA dehydrogenase: HADHA (117033224).
3) 3-Hydroxypropionyl-CoA <=> 3-Hydroxypropanoate. 3-Hydroxypropanoate + CoA <=> 3-Hydroxypropionyl-CoA + H2O (R03158, EC 3.1.2.4). Catalysed by 3-hydroxyisobutyryl-CoA hydrolase: HIBCH (117025706).
4) 3-Hydroxypropanoate <=> 3-Oxopropanoate. Reaction R01608. No gene is listed for this step.
5) 3-Oxopropanoate => Acetyl-CoA. 3-Oxopropanoate + CoA + NAD+ <=> Acetyl-CoA + CO2 + NADH + H+ (R00705, EC 1.2.1.18, 1.2.1.27). Catalysed by malonate-semialdehyde dehydrogenase (acetylating) / methylmalonate-semialdehyde dehydrogenase: ALDH6A1 (117023796). Alternatively: 3-Oxopropanoate + CoA + NADP+ <=> Acetyl-CoA + CO2 + NADPH + H+ (R00706, EC 1.2.1.18). Catalysed by malonate-semialdehyde dehydrogenase (acetylating) / methylmalonate-semialdehyde dehydrogenase: ALDH6A1.

[Further reactions]
- beta-Alanine <=> 3-Oxopropanoate. beta-Alanine + 2-Oxoglutarate <=> 3-Oxopropanoate + L-Glutamate (R00908, EC 2.6.1.19). Catalysed by 4-aminobutyrate aminotransferase / (S)-3-amino-2-methylpropionate transaminase: ABAT (117019468).
- beta-Alanine <=> beta-Alanyl-L-lysine. ATP + L-Lysine + beta-Alanine <=> ADP + Orthophosphate + beta-Alanyl-L-lysine (R00910, EC 6.3.2.11). Catalysed by carnosine synthase: CARNS1 (117029820).
- beta-Alanine => beta-Alanyl-L-arginine. ATP + L-Arginine + beta-Alanine <=> ADP + Orthophosphate + beta-Alanyl-L-arginine (R00912, EC 6.3.2.11). Catalysed by carnosine synthase: CARNS1.
- beta-Alanine => Carnosine. ATP + L-Histidine + beta-Alanine <=> ADP + Orthophosphate + Carnosine (R01164, EC 6.3.2.11). Catalysed by carnosine synthase: CARNS1.
- Carnosine => beta-Alanine + L-Histidine. Carnosine + H2O <=> beta-Alanine + L-Histidine (R01166, EC 3.4.13.18, 3.4.13.20). Catalysed by beta-Ala-His dipeptidase: CNDP1 (117011739); cytosolic nonspecific dipeptidase: CNDP2 (117011740).
- beta-Alanine => beta-Alanyl-N(pi)-methyl-L-histidine. ATP + N(pi)-Methyl-L-histidine + beta-Alanine <=> ADP + Orthophosphate + beta-Alanyl-N(pi)-methyl-L-histidine (R03286, EC 6.3.2.11). Catalysed by carnosine synthase: CARNS1.
- beta-Alanyl-N(pi)-methyl-L-histidine => beta-Alanine. beta-Alanyl-N(pi)-methyl-L-histidine + H2O <=> beta-Alanine + N(pi)-Methyl-L-histidine (R03288, EC 3.4.13.20). Catalysed by beta-Ala-His dipeptidase: CNDP1.
- L-Aspartate => beta-Alanine. L-Aspartate <=> beta-Alanine + CO2 (R00489, EC 4.1.1.11, 4.1.1.15). Catalysed by glutamate decarboxylase: GAD1 (117026178), GAD2 (117019231); sulfinoalanine decarboxylase / aspartate 1-decarboxylase: CSAD (117028355), GADL1 (117037012).
- Malonyl-CoA => Acetyl-CoA. Malonyl-CoA <=> Acetyl-CoA + CO2 (R00233, EC 4.1.1.9). Catalysed by malonyl-CoA decarboxylase: MLYCD (117034413).
- Spermine => Spermidine + 3-Aminopropanal. Spermine + Oxygen + H2O <=> Spermidine + 3-Aminopropanal + Hydrogen peroxide (R09076, EC 1.5.3.16). Catalysed by spermine oxidase: SMOX (117016042).
- 3-Aminopropanal => beta-Alanine. 3-Aminopropanal + NAD+ + H2O <=> beta-Alanine + NADH + H+ (R00904, EC 1.2.1.3, 1.2.1.5). Catalysed by aldehyde dehydrogenase (NAD+): ALDH2 (117017704), ALDH1B1 (117032329), ALDH3A2 (117013164); aldehyde dehydrogenase (NAD(P)+): ALDH3A1 (117013563), 117029794, ALDH3B1 (117030215); aldehyde dehydrogenase family 9 member A1: ALDH9A1 (117014975); aldehyde dehydrogenase family 7 member A1: ALDH7A1 (117024968).
- 4-Aminobutyraldehyde => 4-Aminobutanoate. 4-Aminobutyraldehyde + NAD+ + H2O <=> 4-Aminobutanoate + NADH + H+ (R02549, EC 1.2.1.3). Catalysed by aldehyde dehydrogenase (NAD+): ALDH2, ALDH1B1, ALDH3A2; aldehyde dehydrogenase family 9 member A1: ALDH9A1; aldehyde dehydrogenase family 7 member A1: ALDH7A1.
- 1,3-Diaminopropane => 3-Aminopropanal. 1,3-Diaminopropane + Oxygen + H2O <=> 3-Aminopropanal + Ammonia + Hydrogen peroxide (R03139, EC 1.4.3.21). Catalysed by primary-amine oxidase: 117012841, 117012842.

[Compounds on the reference map, across all species]
Acetyl-CoA; L-Aspartate; Malonyl-CoA; beta-Alanine; Propanoyl-CoA; Uracil; L-Histidine; 3-Oxopropanoate; Spermidine; 4-Aminobutanoate; Malonate; Carnosine; 5,6-Dihydrouracil; 4-Aminobutyraldehyde; Spermine; Propynoate; Pantothenate; Propenoyl-CoA; 1,3-Diaminopropane; 3-Hydroxypropanoate; N-Acetyl-beta-alanine; beta-Alanyl-N(pi)-methyl-L-histidine; beta-Alanyl-CoA; 3-Ureidopropionate; D-4'-Phosphopantothenate; Quinolinate; beta-Alanyl-L-arginine; beta-Alanyl-L-lysine; 3-Aminopropanal; 3-Hydroxypropionyl-CoA; beta-Nitropropanoate; 3-Aminopropiononitrile

[Modules complete in this genome]
- Pyrimidine degradation, uracil => beta-alanine, thymine => 3-aminoisobutanoate (M00046)

[Related pathways]
- Fatty acid biosynthesis; Pyrimidine metabolism; Alanine, aspartate and glutamate metabolism; Arginine and proline metabolism; Propanoate metabolism; Pantothenate and CoA biosynthesis
